A KEGG organism pathway
Organism: Phyllostomus discolor (pale spear-nosed bat) (Eukaryotes > Animals > Mammals > Chiroptera)
Projected from a reference pathway through KEGG orthologs, so not all of it need apply to this organism.

Interactions and regulation (reference wiring, genes placed by orthology)
- Key: -> activation, -| inhibition, => induced expression, =| repressed expression, --- binding, -+- dissociation, ..> indirect effect, -/- lost interaction, ... state change.
- 114498387 [ZAP70] -> LAT (phosphorylation)
- LAT -> PLCG1
- PRKCQ -> CARD10/CARD11/CARD14 (phosphorylation)
- IL1B -> IL1R1
- IL1R1 -> the complex of IRAK1/IRAK4 + MYD88 + TRAF6
- the complex of IRAK1/IRAK4 + MYD88 + TRAF6 -> the complex of TAB1/TAB2/TAB3 + MAP3K7
- SYK -> BTK (phosphorylation)
- the complex of BTK + BLNK -> PLCG2
- PRKCB -> CARD10/CARD11/CARD14 (phosphorylation)
- TNF -> TNFRSF1A
- TNFRSF1A -> the complex of TRAF2/TRAF5 + RIPK1 + TRADD
- the complex of TRAF2/TRAF5 + RIPK1 + TRADD -> the complex of TAB1/TAB2/TAB3 + MAP3K7
- EDA -> EDAR
- EDAR --- EDARADD
- EDARADD --- TRAF6
- TRAF6 -> the complex of TAB1/TAB2/TAB3 + MAP3K7
- EDA -> EDA2R
- EDA2R --- the complex of TRAF3 + TRAF6
- the complex of TRAF3 + TRAF6 -> the complex of TAB1/TAB2/TAB3 + MAP3K7
- BIRC2/BIRC3 ubiquitinates RIPK1
- CYLD -| TRAF6
- MAP3K7 -> IKBKB (phosphorylation)
- IKBKB phosphorylates NFKBIA
- NFKBIA -+- the complex of NFKB1 + RELA
- the complex of NFKB1 + RELA => BIRC2/BIRC3; XIAP; BCL2L1; BCL2; GADD45A/GADD45B/GADD45G; TRAF1/TRAF2; BCL2A1; NFKB2; CXCL8/118499766 [IL8]; IL1B; TNF; TNFAIP3/114510145 [TNFAIP3]; NFKBIA; PTGS2; 114503455 [CCL4]/114503501 [CCL4]; 114491878 [CXCL1_2_3]/114491880 [CXCL1_2_3]/114492883 [CXCL1_2_3]; VCAM1
- NFKB1 => CFLAR
- CD14 -> TLR4
- TLR4 -> the complex of TIRAP + MYD88; TICAM1
- TICAM1 -> the complex of RIPK1 + TRAF6
- the complex of RIPK1 + TRAF6 -> the complex of TAB1/TAB2/TAB3 + MAP3K7
- the complex of TIRAP + MYD88 -> the complex of IRAK1/IRAK4 + TRAF6
- the complex of IRAK1/IRAK4 + TRAF6 -> the complex of TAB1/TAB2/TAB3 + MAP3K7
- TRIM25 ubiquitinates RIGI
- RIGI -> TRAF2/TRAF6
- TRAF2/TRAF6 -> the complex of TAB1/TAB2/TAB3 + MAP3K7
- PPP1R13L -| RELA
- CD40LG -> CD40
- CD40 --- TRAF6; the complex of TRAF2 + TRAF3
- the complex of TRAF2 + TRAF3 -> MAP3K14
- MAP3K14 -> CHUK (phosphorylation)
- CHUK -> NFKB2 (phosphorylation)
- BIRC2/BIRC3 ubiquitinates TRAF3
- CSNK2A2/CSNK2A1/CSNK2B phosphorylates NFKBIA
- NFKBIA -+- the complex of NFKB1 + RELA
- the complex of NFKB1 + RELA => BCL2L1; BCL2A1
- NFKBIA -+- the complex of NFKB1 + RELA
- the complex of NFKB1 + RELA => PLAU; BCL2L1
- TNFSF11 -> TNFRSF11A
- TNFRSF11A --- the complex of TRAF6 + TRAF2
- the complex of TRAF6 + TRAF2 -> MAP3K14; the complex of TAB1/TAB2/TAB3 + MAP3K7
- the complex of LTA + LTB -> LTBR
- LTBR --- the complex of TRAF2 + TRAF5; the complex of TRAF2 + TRAF3
- the complex of TRAF2 + TRAF5 -> MAP3K14
- MAP3K14 -> the complex of TAB1/TAB2/TAB3 + MAP3K7
- the complex of TRAF2 + TRAF3 -> MAP3K14
- TNFSF14 -> LTBR
- TNFSF13B -> TNFRSF13C
- TNFRSF13C --- the complex of TRAF2 + TRAF3
- the complex of TRAF2 + TRAF3 -> MAP3K14; BTK
- BTK -> the complex of IKBKG + CHUK + IKBKB
- EDA2R --- the complex of TRAF3 + TRAF6
- the complex of TRAF3 + TRAF6 -> MAP3K14
- the complex of RELB + NFKB2 => CCL19; CCL21; CXCL12; TNFSF13B; ICAM1

Genes
- PLCG1 (114506303): LOW QUALITY PROTEIN: 1-phosphatidylinositol 4,5-bisphosphate phosphodiesterase gamma-1 [K01116; EC 3.1.4.11]
- PLAU (114497475): urokinase-type plasminogen activator [K01348; EC 3.4.21.73]
- BCL2 (114507071): apoptosis regulator Bcl-2 [K02161]
- BCL2A1 (114488659): bcl-2-related protein A1 [K02162]
- NFKB1 (114492465): nuclear factor NF-kappa-B p105 subunit isoform X3 [K02580]
- RIPK1 (114497608): receptor-interacting serine/threonine-protein kinase 1 isoform X1 [K02861; EC 2.7.11.1]
- CSNK2A2 (114488132): casein kinase II subunit alpha' isoform X1 [K03097; EC 2.7.11.1]
- CSNK2A1 (114505943): casein kinase II subunit alpha isoform X1 [K03097; EC 2.7.11.1]
- CSNK2B (114494606): casein kinase II subunit beta [K03115]
- TNF (114495334): tumor necrosis factor isoform X1 [K03156]
- LTB (114494697): lymphotoxin-beta isoform X1 [K03157]
- TNFRSF1A (114514124): tumor necrosis factor receptor superfamily member 1A [K03158]
- LTBR (114512809): tumor necrosis factor receptor superfamily member 3 isoform X2 [K03159]
- CD40 (114506775): tumor necrosis factor receptor superfamily member 5 isoform X2 [K03160]
- CD40LG (114505126): CD40 ligand [K03161]
- TRADD (114488446): tumor necrosis factor receptor type 1-associated DEATH domain protein isoform X1 [K03171]
- TRAF1 (114507728): TNF receptor-associated factor 1 [K03172]
- TRAF2 (114504307): TNF receptor-associated factor 2 [K03173; EC 2.3.2.27]
- TRAF3 (114492329): TNF receptor-associated factor 3 isoform X1 [K03174]
- TRAF6 (114500758): TNF receptor-associated factor 6 [K03175; EC 2.3.2.27]
- IL1R1 (114499425): interleukin-1 receptor type 1 isoform X2 [K04386]
- CD14 (114510320): monocyte differentiation antigen CD14 [K04391]
- GADD45A (114497596): growth arrest and DNA damage-inducible protein GADD45 alpha [K04402]
- GADD45B (114504094): growth arrest and DNA damage-inducible protein GADD45 beta [K04402]
- GADD45G (114512579): growth arrest and DNA damage-inducible protein GADD45 gamma [K04402]
- TAB1 (114513395): TGF-beta-activated kinase 1 and MAP3K7-binding protein 1 isoform X2 [K04403]
- TAB2 (114495234): TGF-beta-activated kinase 1 and MAP3K7-binding protein 2 isoform X2 [K04404]
- MAP3K7 (114493958): mitogen-activated protein kinase kinase kinase 7 isoform X1 [K04427; EC 2.7.11.25]
- MAP3K14 (114502860): mitogen-activated protein kinase kinase kinase 14 [K04466; EC 2.7.11.25]
- CHUK (114496345): inhibitor of nuclear factor kappa-B kinase subunit alpha isoform X1 [K04467; EC 2.7.11.10]
- NFKB2 (114496439): nuclear factor NF-kappa-B p100 subunit isoform X4 [K04469]
- IL1B (114500536): interleukin-1 beta isoform X2 [K04519]
- BCL2L1 (114506927): bcl-2-like protein 1 [K04570]
- CFLAR (114494605): CASP8 and FADD-like apoptosis regulator isoform X1 [K04724]
- XIAP (114504538): E3 ubiquitin-protein ligase XIAP [K04725; EC 2.3.2.27]
- ATM (114498399): LOW QUALITY PROTEIN: serine-protein kinase ATM [K04728; EC 2.7.11.1]
- MYD88 (114501591): myeloid differentiation primary response protein MyD88 isoform X1 [K04729]
- IRAK1 (114505021): interleukin-1 receptor-associated kinase 1 isoform X3 [K04730; EC 2.7.11.1]
- IRAK4 (114514079): interleukin-1 receptor-associated kinase 4 [K04733; EC 2.7.11.1]
- NFKBIA (114492937): NF-kappa-B inhibitor alpha [K04734]
- RELA (114499888): transcription factor p65 [K04735]
- TNFRSF11A (114506631): tumor necrosis factor receptor superfamily member 11A isoform X1 [K05147]
- TNFRSF13C (118499198): LOW QUALITY PROTEIN: tumor necrosis factor receptor superfamily member 13C [K05151]
- EDAR (114497489): tumor necrosis factor receptor superfamily member EDAR isoform X2 [K05162]
- EDA2R (114505322): tumor necrosis factor receptor superfamily member 27 [K05163]
- 114506119: lipopolysaccharide-binding protein-like [K05399]
- 114506680: lipopolysaccharide-binding protein isoform X1 [K05399]
- LY96 (114501897): lymphocyte antigen 96 isoform X1 [K05400]
- TIRAP (114509653): toll/interleukin-1 receptor domain-containing adapter protein isoform X1 [K05403]
- LTA (114494459): lymphotoxin-alpha [K05468]
- TNFSF11 (114508772): tumor necrosis factor ligand superfamily member 11 [K05473]
- TNFSF13B (114508672): tumor necrosis factor ligand superfamily member 13B [K05476]
- TNFSF14 (114504181): tumor necrosis factor ligand superfamily member 14 [K05477]
- EDA (114505379): ectodysplasin-A isoform X1 [K05480]
- 114491878: C-X-C motif chemokine 1/2/3 [K05505]
- 114491880: C-X-C motif chemokine 1/2/3 [K05505]
- 114492883: C-X-C motif chemokine 1/2/3 [K05505]
- CCL19 (114490446): C-C motif chemokine 19 isoform X1 [K05512]
- TICAM1 (114502817): TIR domain-containing adapter molecule 1 [K05842]
- LYN (114514669): tyrosine-protein kinase Lyn isoform X1 [K05854; EC 2.7.10.2]
- SYK (114512580): tyrosine-protein kinase SYK isoform X1 [K05855; EC 2.7.10.2]
- LCK (114497642): tyrosine-protein kinase Lck [K05856; EC 2.7.10.2]
- 114503225: LOW QUALITY PROTEIN: tyrosine-protein kinase Lck-like [K05856; EC 2.7.10.2]
- PLCG2 (114488244): 1-phosphatidylinositol 4,5-bisphosphate phosphodiesterase gamma-2 isoform X2 [K05859; EC 3.1.4.11]
- ICAM1 (114503655): intercellular adhesion molecule 1 [K06490]
- VCAM1 (114488990): vascular cell adhesion protein 1 isoform X1 [K06527]
- IKBKB (114508493): inhibitor of nuclear factor kappa-B kinase subunit beta isoform X1 [K07209; EC 2.7.11.10]
- IKBKG (114504586): NF-kappa-B essential modulator isoform X1 [K07210]
- 114498387: tyrosine-protein kinase ZAP-70 [K07360; EC 2.7.10.2]
- LAT (114507477): linker for activation of T cells family member 1 [K07362]
- CARD11 (114509136): caspase recruitment domain-containing protein 11 [K07367]
- BCL10 (114497856): B-cell CLL/lymphoma 10 [K07368]
- MALT1 (114506774): mucosa-associated lymphoid tissue lymphoma translocation protein 1 [K07369; EC 3.4.22.-]
- BTK (114505208): tyrosine-protein kinase BTK isoform X2 [K07370; EC 2.7.10.2]
- BLNK (114497872): B-cell linker protein [K07371]
- CYLD (114488139): ubiquitin carboxyl-terminal hydrolase CYLD isoform X1 [K08601; EC 3.4.19.12]
- RELB (114511323): transcription factor RelB [K09253]
- TRAF5 (114511917): TNF receptor-associated factor 5 isoform X2 [K09849]
- CXCL8 (114493304): interleukin-8 [K10030]
- 118499766: interleukin 8 [K10030]
- CXCL12 (114496379): stromal cell-derived factor 1 isoform X1 [K10031]
- PIDD1 (114499330): p53-induced death domain-containing protein 1 [K10130]
- TLR4 (114510836): toll-like receptor 4 isoform X2 [K10160]
- 114495109: LOW QUALITY PROTEIN: SUMO-conjugating enzyme UBC9-like [K10577]
- UBE2I (114498189): SUMO-conjugating enzyme UBC9 [K10577]
- TRIM25 (114502762): E3 ubiquitin/ISG15 ligase TRIM25 [K10652; EC 2.3.2.27]
- TNFAIP3 (114495444): tumor necrosis factor alpha-induced protein 3 isoform X1 [K11859; EC 3.4.19.12]
- 114510145: tumor necrosis factor alpha-induced protein 3-like [K11859; EC 3.4.19.12]
- PTGS2 (114511915): prostaglandin G/H synthase 2 [K11987; EC 1.14.99.1]
- RIGI (114511471): antiviral innate immune response receptor RIG-I [K12646; EC 5.6.2.6]
- TAB3 (114504707): TGF-beta-activated kinase 1 and MAP3K7-binding protein 3 isoform X2 [K12793]
- 114503455: C-C motif chemokine 4 [K12964]
- 114503501: C-C motif chemokine 4 [K12964]
- BIRC2 (114498544): baculoviral IAP repeat-containing protein 2 [K16060]
- BIRC3 (114500581): baculoviral IAP repeat-containing protein 3 [K16060]
- CCL21 (114506502): C-C motif chemokine 21 [K16062]
- PIAS4 (114502266): E3 SUMO-protein ligase PIAS4 isoform X1 [K16065; EC 2.3.2.27]
- ERC1 (114512664): ELKS/RAB6-interacting/CAST family member 1 [K16072]
- PRKCQ (114493034): protein kinase C theta type isoform X2 [K18052; EC 2.7.11.13]
- PRKCB (114494685): LOW QUALITY PROTEIN: protein kinase C beta type [K19662; EC 2.7.11.13]
- CARD10 (114513791): caspase recruitment domain-containing protein 10 [K20912]
- CARD14 (114503324): caspase recruitment domain-containing protein 14 [K20913]
- EDARADD (118498269): ectodysplasin-A receptor-associated adapter protein [K23324]
- PARP1 (114512309): poly [ADP-ribose] polymerase 1 isoform X2 [K24070; EC 2.4.2.30]
- PPP1R13L (114511299): RelA-associated inhibitor [K27356]

The pathway described above: NF-kappa B signaling pathway - Phyllostomus discolor (pale spear-nosed bat)
KEGG pathway pdic04064
Class: Environmental Information Processing > Signal transduction

Nuclear factor-kappa B (NF-kappa B) is the generic name of a family of transcription factors that function as dimers and regulate genes involved in immunity, inflammation and cell survival. There are several pathways leading to NF-kappa B-activation. The canonical pathway is induced by tumour necrosis factor-alpha (TNF-alpha), interleukin-1 (IL-1) or byproducts of bacterial and viral infections. This pathway relies on IKK- mediated IkappaB-alpha phosphorylation on Ser32 and 36, leading to its degradation, which allows the p50/p65 NF-kappa B dimer to enter the nucleus and activate gene transcription. Atypical pathways are IKK-independent and rely on phosphorylation of IkappaB-alpha on Tyr42 or on Ser residues in IkappaB-alpha PEST domain. The non-canonical pathway is triggered by particular members of the TNFR superfamily, such as lymphotoxin-beta (LT-beta) or BAFF. It involves NIK and IKK-alpha-mediated p100 phosphorylation and processing to p52, resulting in nuclear translocation of p52/RelB heterodimers.
